A KEGG organism pathway
Organism: Lapidilactobacillus dextrinicus (Prokaryotes > Bacteria > Bacilli > Lapidilactobacillus)
Projected from a reference pathway through KEGG orthologs, so not all of it need apply to this organism.
Only part of this genome's gene assignments is listed here.

Reactions:
  Pyruvate => (S)-2-Acetolactate. (S)-2-Acetolactate + CO2 <=> 2 Pyruvate (R00226, EC 2.2.1.6). Catalysed by acetolactate synthase I/II/III large subunit: alsS (LH506_00325).
  (S)-2-Acetolactate => (R)-Acetoin. (S)-2-Acetolactate <=> (R)-Acetoin + CO2 (R02948, EC 4.1.1.5). Catalysed by acetolactate decarboxylase: budA (LH506_00330).

The pathway described above: C5-Branched dibasic acid metabolism - Lapidilactobacillus dextrinicus
KEGG pathway ldx00660
Class: Metabolism > Carbohydrate metabolism
